# myofibrillar myopathy 11

Organism: Mus musculus
Source: Rat Genome Database disease ontology annotations
Evidence codes: ISO sequence orthology

A myofibrillar myopathy that is characterized by onset of slowly progressive proximal muscle weakness in the first decade of life and that has material basis in homozygous or compound heterozygous mutation in the UNC45B gene on chromosome 17q11.

Genes annotated directly (1):
- Unc45b (unc-45 myosin chaperone B): ISO from OMIM; ISO from ClinVar PMID:25741868

Identifier: DOID:0081338
Synonyms: congenital myopathy with eccentric cores; MFM11
Parent terms: is a myofibrillar myopathy
